# RNA biosynthesis > RNA polymerase III-dependent transcription > TFIIIe transcription factor complex > component RPC34

Organism: Anthoceros agrestis
Source: MapMan bin assignment (PLAZA 5.0)

Genes assigned to this bin (1):
- AagrBONN_evm.TU.Sc2ySwM_228.1250

Identifier: 15.4.5.2
Parent bin: RNA biosynthesis > RNA polymerase III-dependent transcription > TFIIIe transcription factor complex
